One subsystem of Path2Models BMID000000140971, a genome-scale metabolic model of Neurospora crassa (strain ATCC 24698 / 74-OR23-1A / CBS 708.71 / DSM 1257 / FGSC 987): 1 reaction and 1 gene.
The model assigns no subsystems; reactions are grouped by the KEGG pathway of their KEGG reaction, so a group may be only a fragment of its pathway. Arrows are two-way because the pipeline did not curate directions.

reaction | equation | compartment | EC | gene rule | PMID
dTDPglucose 4,6-hydro-lyase | H2O + dTDP-4-dehydro-6-deoxy-alpha-D-glucose <-> dTDP-alpha-D-glucose | intracellular | 4.2.1.46 | NCU00403 | -

Subsystem: Biosynthesis of vancomycin group antibiotics